A KEGG organism pathway
Organism: Chelativorans sp. AA-79 (Prokaryotes > Bacteria > Alphaproteobacteria > Chelativorans)
Derived from the reference map by orthology, which does not show that the pathway is active here.

## Reaction sequence 1
(1) Uracil <=> 5,6-Dihydrouracil. 5,6-Dihydrouracil + NAD+ <=> Uracil + NADH + H+ (R00977, EC 1.3.1.1). Catalysed by dihydropyrimidine dehydrogenase (NAD+) subunit PreT: PVE73_10340; dihydropyrimidine dehydrogenase (NAD+) subunit PreA: preA (PVE73_10345).
(2) 5,6-Dihydrouracil <=> 3-Ureidopropionate. 5,6-Dihydrouracil + H2O <=> 3-Ureidopropionate (R02269, EC 3.5.2.2). Catalysed by dihydropyrimidinase: hydA (PVE73_05685).
(3) 3-Ureidopropionate => beta-Alanine. 3-Ureidopropionate + H2O <=> beta-Alanine + CO2 + Ammonia (R00905, EC 3.5.1.6). Catalysed by beta-ureidopropionase / N-carbamoyl-L-amino-acid hydrolase: PVE73_10440.
(4) New starting compound: Thymine <=> (R)-5,6-Dihydrothymine. (R)-5,6-Dihydrothymine + NAD+ <=> Thymine + NADH + H+ (R11026, EC 1.3.1.1). Catalysed by dihydropyrimidine dehydrogenase (NAD+) subunit PreT: PVE73_10340; dihydropyrimidine dehydrogenase (NAD+) subunit PreA: preA.
(5) (R)-5,6-Dihydrothymine <=> (R)-3-Ureidoisobutyrate. (R)-5,6-Dihydrothymine + H2O <=> (R)-3-Ureidoisobutyrate (R03055, EC 3.5.2.2). Catalysed by dihydropyrimidinase: hydA.
(6) (R)-3-Ureidoisobutyrate => (R)-3-Amino-2-methylpropanoate. (R)-3-Ureidoisobutyrate + H2O <=> (R)-3-Amino-2-methylpropanoate + CO2 + Ammonia (R04666, EC 3.5.1.6). Catalysed by beta-ureidopropionase / N-carbamoyl-L-amino-acid hydrolase: PVE73_10440.

## Reaction sequence 2
(1) UDP => dUDP. dUDP + Thioredoxin disulfide + H2O <=> Thioredoxin + UDP (R02018, EC 1.17.4.1). Catalysed by ribonucleoside-diphosphate reductase alpha chain: PVE73_05400, PVE73_12580; ribonucleoside-diphosphate reductase beta chain: PVE73_05405.
(2) dUDP <=> dUTP. ATP + dUDP <=> ADP + dUTP (R02331, EC 2.7.4.6). Catalysed by nucleoside-diphosphate kinase: ndk (PVE73_16020).
(3) dUTP => dUMP. dUTP + H2O <=> dUMP + Diphosphate (R02100, EC 3.6.1.23). Catalysed by dUTP diphosphatase: dut (PVE73_00215).
(4) dUMP => dTMP. dUMP + 5,10-Methylenetetrahydrofolate <=> Dihydrofolate + dTMP (R02101, EC 2.1.1.45). Catalysed by thymidylate synthase: PVE73_10820.
(5) dTMP => dTDP. ATP + dTMP <=> ADP + dTDP (R02094, EC 2.7.4.9). Catalysed by dTMP kinase: tmk (PVE73_13670).
(6) dTDP <=> dTTP. ATP + dTDP <=> ADP + dTTP (R02093, EC 2.7.4.6). Catalysed by nucleoside-diphosphate kinase: ndk.

## Reaction sequence 3
(1) UMP <=> UDP. ATP + UMP <=> ADP + UDP (R00158, EC 2.7.4.22). Catalysed by uridylate kinase: pyrH (PVE73_12855).
(2) UDP <=> UTP. ATP + UDP <=> ADP + UTP (R00156, EC 2.7.4.6). Catalysed by nucleoside-diphosphate kinase: ndk.
(3) UTP => CTP. ATP + UTP + Ammonia <=> ADP + Orthophosphate + CTP (R00571, EC 6.3.4.2). Catalysed by CTP synthase: PVE73_13485. Alternatively: ATP + UTP + L-Glutamine + H2O <=> ADP + Orthophosphate + CTP + L-Glutamate (R00573, EC 6.3.4.2). Catalysed by CTP synthase: PVE73_13485.
(4) CTP <=> CDP. ATP + CDP <=> ADP + CTP (R00570, EC 2.7.4.6). Catalysed by nucleoside-diphosphate kinase: ndk.

## Reaction sequence 4
(1) ADP => dADP. dADP + Thioredoxin disulfide + H2O <=> Thioredoxin + ADP (R02017, EC 1.17.4.1). Catalysed by ribonucleoside-diphosphate reductase alpha chain: PVE73_05400, PVE73_12580; ribonucleoside-diphosphate reductase beta chain: PVE73_05405.
(2) dADP => dATP. ATP + dADP <=> ADP + dATP (R01137, EC 2.7.4.6). Catalysed by nucleoside-diphosphate kinase: ndk.
(3) New starting compound: GDP => dGDP. dGDP + Thioredoxin disulfide + H2O <=> GDP + Thioredoxin (R02019, EC 1.17.4.1). Catalysed by ribonucleoside-diphosphate reductase alpha chain: PVE73_05400, PVE73_12580; ribonucleoside-diphosphate reductase beta chain: PVE73_05405.
(4) dGDP => dGTP. ATP + dGDP <=> ADP + dGTP (R01857, EC 2.7.4.6). Catalysed by nucleoside-diphosphate kinase: ndk.
(5) New starting compound: CDP => dCDP. dCDP + Thioredoxin disulfide + H2O <=> Thioredoxin + CDP (R02024, EC 1.17.4.1). Catalysed by ribonucleoside-diphosphate reductase alpha chain: PVE73_05400, PVE73_12580; ribonucleoside-diphosphate reductase beta chain: PVE73_05405.
(6) dCDP <=> dCTP. ATP + dCDP <=> ADP + dCTP (R02326, EC 2.7.4.6). Catalysed by nucleoside-diphosphate kinase: ndk.
(7) New starting compound: UDP => dUDP. Reaction R02018 (PVE73_05400, PVE73_12580, PVE73_05405), as in step 1 of reaction sequence 2.
(8) dUDP <=> dUTP. Reaction R02331 (ndk), as in step 2 of reaction sequence 2.

## Reaction sequence 5
(1) L-Glutamine => Carbamoyl phosphate. 2 ATP + L-Glutamine + HCO3- + H2O <=> 2 ADP + Orthophosphate + L-Glutamate + Carbamoyl phosphate (R00575, EC 6.3.5.5). Catalysed by carbamoyl-phosphate synthase large subunit: carB (PVE73_09885); carbamoyl-phosphate synthase small subunit: carA (PVE73_09955).
(2) Carbamoyl phosphate => N-Carbamoyl-L-aspartate. Carbamoyl phosphate + L-Aspartate <=> Orthophosphate + N-Carbamoyl-L-aspartate (R01397, EC 2.1.3.2). Catalysed by aspartate carbamoyltransferase catalytic subunit: PVE73_12720.
(3) N-Carbamoyl-L-aspartate <=> (S)-Dihydroorotate. (S)-Dihydroorotate + H2O <=> N-Carbamoyl-L-aspartate (R01993, EC 3.5.2.3). Catalysed by dihydroorotase: pyrC (PVE73_10045), PVE73_12715, PVE73_22810, PVE73_27425.
(4) (S)-Dihydroorotate <=> Orotate. (S)-Dihydroorotate + Quinone <=> Orotate + Hydroquinone (R01868, EC 1.3.5.2). Catalysed by dihydroorotate dehydrogenase: PVE73_23335.
(5) Orotate + 5-Phospho-alpha-D-ribose 1-diphosphate <=> Orotidine 5'-phosphate. Orotidine 5'-phosphate + Diphosphate <=> Orotate + 5-Phospho-alpha-D-ribose 1-diphosphate (R01870, EC 2.4.2.10). Catalysed by orotate phosphoribosyltransferase: PVE73_10050.
(6) Orotidine 5'-phosphate => UMP. Orotidine 5'-phosphate <=> UMP + CO2 (R00965, EC 4.1.1.23). Catalysed by orotidine-5'-phosphate decarboxylase: pyrF (PVE73_18915).

## Further reactions
* Uracil => UMP. UMP + Diphosphate <=> Uracil + 5-Phospho-alpha-D-ribose 1-diphosphate (R00966, EC 2.4.2.9). Catalysed by uracil phosphoribosyltransferase: upp (PVE73_00935).
* UMP => Uridine. UMP + H2O <=> Uridine + Orthophosphate (R00963, EC 3.1.3.5). Catalysed by 5'/3'-nucleotidase: surE (PVE73_14415); 5'-nucleotidase / UDP-sugar diphosphatase: PVE73_05240.
* dUMP => dUDP. ATP + dUMP <=> ADP + dUDP (R02098, EC 2.7.4.9). Catalysed by dTMP kinase: tmk.
* dUMP => Deoxyuridine. dUMP + H2O <=> Deoxyuridine + Orthophosphate (R02102, EC 3.1.3.5, 3.1.3.89). Catalysed by 5'/3'-nucleotidase: surE; 5'-nucleotidase: PVE73_16305; 5'-nucleotidase / UDP-sugar diphosphatase: PVE73_05240.
* Deoxyuridine <=> Uracil. Deoxyuridine + Orthophosphate <=> Uracil + 2-Deoxy-D-ribose 1-phosphate (R02484, EC 2.4.2.4). Catalysed by thymidine phosphorylase: deoA (PVE73_00685).
* dTMP => Thymidine. dTMP + H2O <=> Thymidine + Orthophosphate (R01569, EC 3.1.3.5, 3.1.3.89). Catalysed by 5'/3'-nucleotidase: surE; 5'-nucleotidase: PVE73_16305; 5'-nucleotidase / UDP-sugar diphosphatase: PVE73_05240.
* Thymidine <=> Thymine + 2-Deoxy-D-ribose 1-phosphate. Thymidine + Orthophosphate <=> Thymine + 2-Deoxy-D-ribose 1-phosphate (R01570, EC 2.4.2.4). Catalysed by thymidine phosphorylase: deoA.
* dTTP => dTMP. dTTP + H2O <=> dTMP + Diphosphate (R11323, EC 3.6.1.9, 3.6.1.-). Catalysed by nucleoside triphosphate diphosphatase: mazG (PVE73_13605); nucleoside triphosphate pyrophosphatase: PVE73_22495, PVE73_01140.
* UTP => UMP. UTP + H2O <=> UMP + Diphosphate (R00662, EC 3.6.1.9, 3.6.1.-). Catalysed by nucleoside triphosphate diphosphatase: mazG; nucleoside triphosphate pyrophosphatase: PVE73_22495, PVE73_01140.
* CTP => CMP. CTP + H2O <=> CMP + Diphosphate (R00515, EC 3.6.1.9, 3.6.1.-). Catalysed by nucleoside triphosphate diphosphatase: mazG; nucleoside triphosphate pyrophosphatase: PVE73_22495, PVE73_01140.
* CMP => Cytidine. CMP + H2O <=> Cytidine + Orthophosphate (R00511, EC 3.1.3.5). Catalysed by 5'/3'-nucleotidase: surE; 5'-nucleotidase / UDP-sugar diphosphatase: PVE73_05240.
* CMP <=> CDP. ATP + CMP <=> ADP + CDP (R00512, EC 2.7.4.25). Catalysed by CMP/dCMP kinase: cmk (PVE73_00610).
* dCMP => Deoxycytidine. dCMP + H2O <=> Deoxycytidine + Orthophosphate (R01664, EC 3.1.3.5, 3.1.3.89). Catalysed by 5'/3'-nucleotidase: surE; 5'-nucleotidase: PVE73_16305; 5'-nucleotidase / UDP-sugar diphosphatase: PVE73_05240.
* dCMP <=> dCDP. ATP + dCMP <=> ADP + dCDP (R01665, EC 2.7.4.25). Catalysed by CMP/dCMP kinase: cmk.
* 2'-Deoxy-5-hydroxymethylcytidine-5'-diphosphate => 2'-Deoxy-5-hydroxymethylcytidine-5'-triphosphate. 2'-Deoxy-5-hydroxymethylcytidine-5'-diphosphate + ATP <=> 2'-Deoxy-5-hydroxymethylcytidine-5'-triphosphate + ADP (R00139, EC 2.7.4.6). Catalysed by nucleoside-diphosphate kinase: ndk.
* Deoxycytidine => Deoxyuridine. Deoxycytidine + H2O <=> Deoxyuridine + Ammonia (R02485, EC 3.5.4.5). Catalysed by cytidine deaminase: PVE73_00675.
* dCTP => dUTP. dCTP + H2O <=> dUTP + Ammonia (R02325, EC 3.5.4.13). Catalysed by dCTP deaminase: PVE73_24005.
* Cytidine => Uridine. Cytidine + H2O <=> Uridine + Ammonia (R01878, EC 3.5.4.5). Catalysed by cytidine deaminase: PVE73_00675.
* 2',3'-Cyclic UMP => 3'-UMP. 2',3'-Cyclic UMP + H2O <=> 3'-UMP (R03538, EC 3.1.4.16). Catalysed by 2',3'-cyclic-nucleotide 2'-phosphodiesterase / 3'-nucleotidase: PVE73_14865; 2',3'-cyclic-nucleotide 2'-phosphodiesterase: PVE73_03130.
* 3'-UMP => Uridine. 3'-UMP + H2O <=> Uridine + Orthophosphate (R01877, EC 3.1.3.6). Catalysed by 2',3'-cyclic-nucleotide 2'-phosphodiesterase / 3'-nucleotidase: PVE73_14865; 5'/3'-nucleotidase: surE.
* 2',3'-Cyclic CMP => 3'-CMP. 2',3'-Cyclic CMP + H2O <=> 3'-CMP (R03929, EC 3.1.4.16). Catalysed by 2',3'-cyclic-nucleotide 2'-phosphodiesterase / 3'-nucleotidase: PVE73_14865; 2',3'-cyclic-nucleotide 2'-phosphodiesterase: PVE73_03130.
* 3'-CMP => Cytidine. 3'-CMP + H2O <=> Cytidine + Orthophosphate (R02370, EC 3.1.3.6). Catalysed by 2',3'-cyclic-nucleotide 2'-phosphodiesterase / 3'-nucleotidase: PVE73_14865; 5'/3'-nucleotidase: surE.

The pathway described above: Pyrimidine metabolism - Chelativorans sp. AA-79
KEGG pathway chea00240
Class: Metabolism > Nucleotide metabolism

## Modules complete in this genome
* Pyrimidine degradation, uracil => beta-alanine, thymine => 3-aminoisobutanoate (M00046)
* Pyrimidine ribonucleotide biosynthesis, UMP => UDP/UTP,CDP/CTP (M00052)
* Deoxyribonucleotide biosynthesis, ADP/GDP/CDP/UDP => dATP/dGTP/dCTP/dUTP (M00053)
* Pyrimidine deoxyribonucleotide biosynthesis, UDP => dTTP (M00938)
